KBase model GCF_000022305.1: Synthesis and degradation of ketone bodies
Organism: [Acidovorax] ebreus TPSY
3 reactions and 7 genes.
The model file names no subsystems; reactions are grouped by the subsystem or pathway that their identifiers have in BiGG, VMH, KEGG or MetaCyc, so a group may be only a fragment of its pathway.

- NAD + (R)-3-Hydroxybutanoate <-> NADH + H+ + Acetoacetate in the cytosol. (R)-3-Hydroxybutanoate:NAD+ oxidoreductase (EC 1.1.1.30), encoded by DTPSY_RS12520.
- Succinyl-CoA + Acetoacetate <-> Succinate + Acetoacetyl-CoA in the cytosol. succinyl-CoA:acetoacetate CoA-transferase (EC 2.8.3.5), encoded by DTPSY_RS08855 or DTPSY_RS08850.
- HMG-CoA <-> Acetyl-CoA + Acetoacetate in the cytosol. (S)-3-hydroxy-3-methylglutaryl-CoA acetoacetate-lyase (acetyl-CoA-forming) (EC 4.1.3.4), encoded by DTPSY_RS11825 and DTPSY_RS12475 and DTPSY_RS12470 and DTPSY_RS15200.

Genes: DTPSY_RS08855, DTPSY_RS08850, DTPSY_RS12520, DTPSY_RS11825, DTPSY_RS12475, DTPSY_RS12470, DTPSY_RS15200